Exchange and demand reactions in Parabacteroides provencensis
Subsystem of 1944636.3 (emmamglass/ProbioticsAndWomensHealth), a genome-scale metabolic model of Parabacteroides provencensis. It holds 47 reactions.

Boundary reactions, extracellular, both ways: Inosine; Thyminose; Mn2+; L-Valine; BIOT; L-Histidine; Cl-; L-Tyrosine; Co2+; L-Leucine; Thiamin; Trithionate; L-Tryptophan; K+; Nitrite; Fe2+; Phosphate; Pyridoxol; L-Methionine; Nitrate; Cytidine; L-Proline; Riboflavin; Na+; PAN; Mg; Ca2+; L-Phenylalanine; Folate; Nicotinamide; H+; H2O; Menaquinol 8; L-Alanine; L-Arginine; L-Asparagine; L-Aspartate; L-Cysteine; L-Glutamine; L-Glutamate; Glycine; L-Isoleucine; L-Lysine; L-Serine; L-Threonine; D-Glucose.

Boundary reactions, cytosol, leaves the system: Biomass.